KBase model GCF_000328565.1: Carbon fixation in photosynthetic organisms
Organism: Mycobacterium sp. JS623
3 reactions and 4 genes.
The model file names no subsystems; reactions are grouped by the subsystem or pathway that their identifiers have in BiGG, VMH, KEGG or MetaCyc, so a group may be only a fragment of its pathway.

- Sedoheptulose 1,7-bisphosphate ⇌ Glycerone-phosphate + D-Erythrose4-phosphate in the cytosol. Sedoheptulose 1,7-bisphosphate D-glyceraldehyde-3-phosphate-lyase (EC 4.1.2.-, 4.1.2.13), encoded by MYCSM_RS01920 or MYCSM_RS14705.
- D-fructose-6-phosphate + Glyceraldehyde3-phosphate ⇌ D-Xylulose5-phosphate + D-Erythrose4-phosphate in the cytosol. D-Fructose 6-phosphate:D-glyceraldehyde-3-phosphate glycolaldehyde transferase (EC 2.2.1.1), encoded by MYCSM_RS13800.
- Phosphate + D-fructose-6-phosphate → H2O + Acetylphosphate + D-Erythrose4-phosphate in the cytosol. D-fructose-6-phosphate D-erythrose-4-phosphate-lyase (adding phosphate; acetyl-phosphate-forming) (EC 4.1.2.22), encoded by MYCSM_RS15895.